Vitamin B6 metabolism in Veillonella nakazawae
Subsystem of 2682456.3 (emmamglass/ProbioticsAndWomensHealth), a genome-scale metabolic model of Veillonella nakazawae. It holds 6 reactions and 3 genes.
The model file names no subsystems; reactions are grouped by the subsystem or pathway that their identifiers have in BiGG, VMH, KEGG or MetaCyc, so a group may be only a fragment of its pathway.
Gene identifiers with a prefix, such as vdn:NCTC11831_00594, appear to be sequence matches in KEGG and can belong to other species.

1. O-Phospho-4-hydroxy-L-threonine phospho-lyase (adding water) (rxn03446_c), EC 4.2.3.1
   4-(Phosphonooxy)-threonine + H2O -> 4-Hydroxy-L-threonine + Phosphate  (cytosol)
   Genes: vdn:NCTC11831_00594

2. NAD-dependent threonine 4-phosphate dehydrogenase (rxn03951_c), EC 1.1.1.262
   NAD + 4-(Phosphonooxy)-threonine <-> 2-Amino-3-oxo-4-phosphonooxybutyrate + NADH + H+  (cytosol)
   Genes: rhj:HZY79_12550

3. rxn05116 (rxn05116_c)
   H+ + 2-Amino-3-oxo-4-phosphonooxybutyrate -> 3-Amino-2-oxopropyl phosphate + CO2  (cytosol)
   Genes: rhj:HZY79_12550

4. Rxnbwi-11.D (rxn38691_c), EC 2.7.1.35
   Pyridoxal + ATP <-> Pyridoxal phosphate + ADP + H+  (cytosol)
   Genes: vdn:NCTC11831_01459

5. 2.7.1.35 (Plastidal) (rxn38692_c), EC 2.7.1.-
   Pyridoxol + ATP <-> Pyridoxine phosphate + ADP + H+  (cytosol)
   Genes: vdn:NCTC11831_01459

6. 2.7.1.35 (Plastidal) (rxn38694_c)
   PM + ATP <-> Pyridoxamine phosphate + ADP + H+  (cytosol)
   Genes: vdn:NCTC11831_01459

Genes: vdn:NCTC11831_00594, rhj:HZY79_12550, vdn:NCTC11831_01459